A KEGG organism pathway
Organism: Pseudoprevotella muciniphila (Prokaryotes > Bacteria > Bacteroidota > Pseudoprevotella)
The steps and any description are KEGG's general ones. This genome's genes are matched to them by orthology.

[Reactions]
  Malonyl-[acp] methyl ester => 3-Ketoglutaryl-[acp] methyl ester. Malonyl-[acp] methyl ester + Malonyl-[acyl-carrier protein] <=> 3-Ketoglutaryl-[acp] methyl ester + CO2 + Acyl-carrier protein (R10115, EC 2.3.1.179). Catalysed by 3-oxoacyl-[acyl-carrier-protein] synthase II: fabF (C7Y71_006355).
  3-Ketoglutaryl-[acp] methyl ester => 3-Hydroxyglutaryl-[acp] methyl ester. 3-Ketoglutaryl-[acp] methyl ester + NADPH + H+ <=> 3-Hydroxyglutaryl-[acp] methyl ester + NADP+ (R10116, EC 1.1.1.100). Catalysed by 3-oxoacyl-[acyl-carrier protein] reductase: fabG (C7Y71_010220).
  Glutaryl-[acp] methyl ester => 3-Ketopimeloyl-[acp] methyl ester. Glutaryl-[acp] methyl ester + Malonyl-[acyl-carrier protein] <=> 3-Ketopimeloyl-[acp] methyl ester + CO2 + Acyl-carrier protein (R10119, EC 2.3.1.179). Catalysed by 3-oxoacyl-[acyl-carrier-protein] synthase II: fabF.
  3-Ketopimeloyl-[acp] methyl ester => 3-Hydroxypimeloyl-[acp] methyl ester. 3-Ketopimeloyl-[acp] methyl ester + NADPH + H+ <=> 3-Hydroxypimeloyl-[acp] methyl ester + NADP+ (R10120, EC 1.1.1.100). Catalysed by 3-oxoacyl-[acyl-carrier protein] reductase: fabG.
  Biotin => Biotinyl-5'-AMP. ATP + Biotin <=> Diphosphate + Biotinyl-5'-AMP (R01074, EC 6.3.4.15). Catalysed by BirA family transcriptional regulator, biotin operon repressor / biotin---[acetyl-CoA-carboxylase] ligase: C7Y71_004795.
  Biotinyl-5'-AMP => Holo-[carboxylase]. Biotinyl-5'-AMP + Apo-[carboxylase] <=> AMP + Holo-[carboxylase] (R05145, EC 6.3.4.15). Catalysed by BirA family transcriptional regulator, biotin operon repressor / biotin---[acetyl-CoA-carboxylase] ligase: C7Y71_004795.

[Other genes on the map]
  C7Y71_011025: aminotransferase class I/II-fold pyridoxal phosphate-dependent enzyme [K00654; EC 2.3.1.50]

This pathway is Biotin metabolism - Pseudoprevotella muciniphila.
KEGG pathway alq00780
Class: Metabolism > Metabolism of cofactors and vitamins
